heme a biosynthesis

Organism: Chlamydomonas reinhardtii
Source: ChlamyCyc 9.0 (computationally predicted pathway/genome database)

Identifier: PWY-7856
Pathway class: Heme Biosynthesis
Evidence: computational

Summary:
Supporting evidence for this pathway in Chlamydomonas reinhardtii: This pathway is on the list of Accept-If-Predicted Pathways (AIPP) generated for the COMET project, which includes pathways that are present widely throughout the plant kingdom. The AIPP list contains pathways that are automatically accepted if they are predicted for any plant species database. However, AIPP pathways are not automatically imported into databases if they are not predicted by the Pathologic program.

Summary from MetaCyc:

Heme o and heme a are key compounds of the aerobic respiration in mitochondria and bacteria and used for the dioxygen reduction site of the heme-copper terminal oxidases (e.g. EC 1.9.3.1 and EC 1.10.3.10). Heme b (protoheme IX), the product of the initial heme biosynthetic pathways, is preferred as an electron-accepting heme and used as the dioxygen reduction site only in microaerobic cytochrome bb3 and cbb3 terminal oxidases.

Both heme o and heme a carry a 17-hydroxyethylfarnesyl group at position 2 of pyrrole ring A. They differ only in a formyl group at position 8 of pyrrole ring D that is found in heme a. Like in b-type cytochromes, heme a is often attached to the apoprotein through a coordinate bond between the heme iron and a conserved amino acid side-chain. All known heme a-containing oxidases belong to the hemecopper superfamily of terminal oxidases [PMID 808315].

Heme a is derived from heme b by two integral-membrane enzymes that were initially identified in bacteria, and later found in eukaryotes. The first step, catalyzed by EC 2.5.1.141, consists of the addition of a farnesyl tail to the vinyl group on pyrrole ring A. This enzyme is well characterized.

The second reaction, catalyzed by heme a synthase, is less well understood. The enzyme oxidizes the methyl substituent on pyrrole ring D to an aldehyde, apparently by two successive hydroxylation. The first hydroxylation forms heme i, the second hydroxylation results in an unstable dihydroxymethyl group, which spontaneously decomposes into a formyl group and a water molecule. However, while heme a synthase is strictly dependent on molecular oxygen, the source of the oxygen atom in heme a was shown not to be molecular oxygen. It may be derived from water, but this has not been proven, and the mechanism for such a reaction is not understood [PMID 15236569]. In addition, it is still unknown how electrons enter the bacterial enzyme (both a thioredoxin-like protein and menaquinol have been suggested). For a review see [PMID 22484221].

Steps:
1. protoheme + (2E,6E)-farnesyl diphosphate + H2O => ferroheme o + diphosphate (EC 2.5.1.141; HEMEOSYN-RXN)
   enzyme: heme o biosynthesis, encoded by Cre12.g516350; evidence: computational
2. ferroheme o + oxygen + a reduced unknown electron carrier => ferroheme i + H2O + an oxidized unknown electron carrier (RXN-18428)
   enzyme: Cre02.g082700, encoded by Cre02.g082700; evidence: computational
3. ferroheme i + oxygen + a reduced unknown electron carrier => hydroxyferroheme i + H2O + an oxidized unknown electron carrier (RXN-18430)
   enzyme: Cre02.g082700, encoded by Cre02.g082700; evidence: computational
4. hydroxyferroheme i => ferroheme a + H2O (RXN-18431; spontaneous)
   part of the overall reaction ferroheme o + 2 oxygen + 2 reduced unknown electron carrier => ferroheme a + 3 H2O + 2 oxidized unknown electron carrier
   enzyme: heme a synthase, encoded by Cre02.g082700; evidence: computational

Genes (2): Cre12.g516350, Cre02.g082700
